MapMan bin: RNA processing > RNA surveillance > exosome complex > associated co-factor activities > regulatory cofactor (RIPR)
Species: Musa acuminata
Database: MapMan bin assignment (PLAZA 5.0)
Identifier: 16.4.1.2.8
Parent bin: RNA processing > RNA surveillance > exosome complex > associated co-factor activities

Genes assigned to this bin (1):
- Ma09_g06470
